L-kynurenine degradation in Kineobactrum salinum

Class: Amino-acid degradation. Proteins placed by automatic annotation (unreviewed entries).

Sub-pathway: L-alanine and anthranilate from L-kynurenine
Step 1 of 1: kynureninase (EC 3.7.1.3). Genes: kynU (G3T16_17490, A0A6C0U7G6)
  L-kynurenine + H2O = anthranilate + L-alanine + H(+) [RHEA:16813]
  3-hydroxy-L-kynurenine + H2O = 3-hydroxyanthranilate + L-alanine + H(+) [RHEA:25143]
